2079482.3 (emmamglass/ProbioticsAndWomensHealth): Carotenoid biosynthesis
Organism: Corynebacterium neomassiliense
10 reactions and 3 genes.
The model file names no subsystems; reactions are grouped by the subsystem or pathway that their identifiers have in BiGG, VMH, KEGG or MetaCyc, so a group may be only a fragment of its pathway.
Gene identifiers with a prefix, such as cter:A606_02390, appear to be sequence matches in KEGG and can belong to other species.

- 2 Geranylgeranyl diphosphate -> PPi + H+ + Prephytoene diphosphate in the cytosol. Prephytoene-Diphosphate Synthase (EC 2.5.1.32, 2.5.1.99), encoded by cter:A606_02390.
- Prephytoene diphosphate <-> 15-cis-Phytoene + PPi + H+ in the cytosol. Prephytoene-Diphosphate Synthase (EC 2.5.1.32), encoded by cter:A606_02390.
- Prephytoene diphosphate <-> Phytoene + PPi + H+ in the cytosol. PSase (EC 2.5.1.32), encoded by cter:A606_02390.
- delta-Carotene -> alpha-Carotene in the cytosol. RXN1F-148 (EC 5.5.1.-, 5.5.1.19), encoded by cter:A606_05690.
- Lycopene -> gamma-Carotene in the cytosol. Lycopene Beta-Cyclase (EC 5.5.1.19), encoded by cter:A606_05690.
- Neurosporene -> beta-Zeacarotene in the cytosol. RXN-8038 (EC 5.5.1.-, 5.5.1.19), encoded by cter:A606_05690.
- beta-Zeacarotene -> 7,8-Dihydro-beta-carotene in the cytosol. Carotenoid Beta-End Group Lyase (Decyclizing) (EC 5.5.1.19), encoded by cter:A606_05690.
- 1'-Hydroxy-gamma-carotene -> Myxocoxanthin + 2 H+ in the cytosol. rxn07348 (EC 1.14.99.-), encoded by mrm:A7982_08935.
- Rhodovibrin -> Hydroxyspirilloxanthin + 2 H+ in the cytosol. 1-hydroxy-1,2-dihydrolycopene:acceptor oxidoreductase (EC 1.3.99.27), encoded by mrm:A7982_08935.
- Chloroxanthin <-> Demethylspheroidene + 2 H+ in the cytosol. 1-hydroxy-1,2-dihydrolycopene:acceptor oxidoreductase (EC 1.3.99.27), encoded by mrm:A7982_08935.

Genes: cter:A606_02390, cter:A606_05690, mrm:A7982_08935